Organism: Bifidobacterium callitrichidarum. Proteins placed by automatic annotation (unreviewed entries).

Sub-pathway: (R,R)-butane-2,3-diol from pyruvate
Step 2 of 3: acetolactate decarboxylase (EC 4.1.1.5). Genes: budA (DF196_08935, A0A2U2N5K7)
  (2S)-2-acetolactate + H(+) = (R)-acetoin + CO2 [RHEA:21580]

Pathway: (R,R)-butane-2,3-diol biosynthesis (polyol metabolism) in Bifidobacterium callitrichidarum.
